Adenosylcobalamin biosynthesis in Filimonas effusa

Class: Cofactor biosynthesis. Proteins placed by automatic annotation (unreviewed entries).

Sub-pathway: adenosylcobalamin from cob(II)yrinate a,c-diamide
Step 2 of 7: corrinoid adenosyltransferase (EC 2.5.1.17). Genes: ESB13_13025 (A0A4Q1D3N5)
  2 cob(II)alamin + reduced [electron-transfer flavoprotein] + 2 ATP = 2 adenosylcob(III)alamin + 2 triphosphate + oxidized [electron-transfer flavoprotein] + 3 H(+) [RHEA:28671]
  2 cob(II)yrinate a,c diamide + reduced [electron-transfer flavoprotein] + 2 ATP = 2 adenosylcob(III)yrinate a,c-diamide + 2 triphosphate + oxidized [electron-transfer flavoprotein] + 3 H(+) [RHEA:11528]
